Ckap4
Organism: Rattus norvegicus (translated from human by orthology)
Identifier: D3ZH41

Regulation collected from pathway and interaction resources:
1. Zdhhc2 (Palmitoyltransferase ZDHHC2) acts on Ckap4 [dbPTM; PMID 19144824, 8314870]
2. Fzd8 (Frizzled-8) acts on Ckap4 [connectomeDB2020; PMID 28893174]
3. Binding partners, no direction known: Ascc2 [HPRD, SPIKE; PMID 16169070]